Iron-sulfur cluster biosynthesis in Photobacterium halotolerans

Class: Cofactor biosynthesis. Proteins placed by automatic annotation (unreviewed entries).

Member: cysteine desulfurase (EC 2.8.1.7). Genes: iscS (KY46_01625, A0A0F5VHB6)
  (sulfur carrier)-H + L-cysteine = (sulfur carrier)-SH + L-alanine [RHEA:43892]
